Molybdopterin biosynthesis in Andreprevotia lacus DSM 23236

Class: Cofactor biosynthesis. Proteins placed by automatic annotation (unreviewed entries).

Member: molybdopterin synthase (EC 2.8.1.12). Genes: SAMN02745857_01511 (A0A1W1XHK6), SAMN02745857_03253 (A0A1W1XWW8)
  2 [molybdopterin-synthase sulfur-carrier protein]-C-terminal-Gly-aminoethanethioate + cyclic pyranopterin phosphate + H2O = molybdopterin + 2 [molybdopterin-synthase sulfur-carrier protein]-C-terminal Gly-Gly + 2 H(+) [RHEA:26333]
Member: molybdopterin adenylyltransferase (EC 2.7.7.75). Genes: SAMN02745857_02111 (A0A1W1XMX3)
  molybdopterin + ATP + H(+) = adenylyl-molybdopterin + diphosphate [RHEA:31331]
Member: molybdopterin molybdotransferase (EC 2.10.1.1). Genes: SAMN02745857_01534 (A0A1W1XHT9), SAMN02745857_03255 (A0A1W1XWX9)
  adenylyl-molybdopterin + molybdate = Mo-molybdopterin + AMP + H(+) [RHEA:35047]
Member: GTP 3',8-cyclase (EC 4.1.99.22). Genes: moaA (SAMN02745857_01513, A0A1W1XGC4), moaA (SAMN02745857_03258, A0A1W1XY15)
  GTP + AH2 + S-adenosyl-L-methionine = (8S)-3',8-cyclo-7,8-dihydroguanosine 5'-triphosphate + 5'-deoxyadenosine + L-methionine + A + H(+) [RHEA:49576]
Member: cyclic pyranopterin monophosphate synthase (EC 4.6.1.17). Genes: moaC (SAMN02745857_02679, A0A1W1XSR6), moaC (SAMN02745857_03252, A0A1W1XY06)
  (8S)-3',8-cyclo-7,8-dihydroguanosine 5'-triphosphate = cyclic pyranopterin phosphate + diphosphate [RHEA:49580]
